Organism: Rattus norvegicus (translated from human by orthology)
Evidence: text mining, prediction, high-throughput screens or automatic expansion of pathway diagrams; not curated as such by hand

Text-mined or predicted regulation:
Gata2 (Endothelial transcription factor GATA-2) regulates transcription of [this gene product] [PAZAR, DoRothEA confidence D; PMID 21808000]
Transcription factors without a cited paper, each regulates transcription of [this gene product]: A0A8I5ZMQ8, Egr1, Fos, Gata3, Hnf4a, Zfp263 [PAZAR, DoRothEA confidence D]; Adnp, Zc3h8 [ReMap, DoRothEA confidence D]

Target: Htr1d
Identifier: P28565
Protein name: 5-hydroxytryptamine receptor 1D